Organism: Ophiophagus hannah. Proteins placed by automatic annotation (unreviewed entries).

Sub-pathway: AMP from 3',5'-cyclic AMP
Step 1 of 1: 3',5'-cyclic-AMP phosphodiesterase (EC 3.1.4.53). Genes: Pde4d (L345_08790, V8NT38), PDE4B (L345_00240, V8PIT4)
  3',5'-cyclic AMP + H2O = AMP + H(+) [RHEA:25277]

Not placed at a step:
Other members. Genes: Pde8a (L345_06460, V8P1E8), PDE8B (L345_02817, V8PBT4)

Pathway: 3',5'-cyclic AMP degradation (purine metabolism) in Ophiophagus hannah.
